Organism: Glycine soja
Source: PlantRegMap (part 8 of 8)
Method: promoter scan with the factor's binding motif, no further support

Genes with the motif in their promoter, continued:
glysoja_043363, glysoja_043364, glysoja_043376, glysoja_043378, glysoja_043382, glysoja_043383, glysoja_043387, glysoja_043405, glysoja_043406, glysoja_043414, glysoja_043418, glysoja_043419, glysoja_043422, glysoja_043425, glysoja_043431, glysoja_043434, glysoja_043435, glysoja_043436, glysoja_043439, glysoja_043440, glysoja_043442, glysoja_043443, glysoja_043445, glysoja_043447, glysoja_043448,
glysoja_043449, glysoja_043455, glysoja_043462, glysoja_043468, glysoja_043474, glysoja_043491, glysoja_043492, glysoja_043497, glysoja_043502, glysoja_043511, glysoja_043512, glysoja_043522, glysoja_043529, glysoja_043531, glysoja_043534, glysoja_043544, glysoja_043556, glysoja_043560, glysoja_043568, glysoja_043575, glysoja_043579, glysoja_043598, glysoja_043599, glysoja_043603, glysoja_043604,
glysoja_043608, glysoja_043618, glysoja_043624, glysoja_043625, glysoja_043626, glysoja_043630, glysoja_043631, glysoja_043637, glysoja_043639, glysoja_043640, glysoja_043641, glysoja_043646, glysoja_043647, glysoja_043655, glysoja_043658, glysoja_043659, glysoja_043663, glysoja_043672, glysoja_043673, glysoja_043675, glysoja_043677, glysoja_043680, glysoja_043684, glysoja_043712, glysoja_043713,
glysoja_043719, glysoja_043725, glysoja_043726, glysoja_043728, glysoja_043737, glysoja_043742, glysoja_043744, glysoja_043747, glysoja_043754, glysoja_043755, glysoja_043761, glysoja_043763, glysoja_043769, glysoja_043770, glysoja_043772, glysoja_043775, glysoja_043778, glysoja_043780, glysoja_043781, glysoja_043790, glysoja_043799, glysoja_043800, glysoja_043802, glysoja_043803, glysoja_043816,
glysoja_043817, glysoja_043818, glysoja_043819, glysoja_043833, glysoja_043837, glysoja_043842, glysoja_043845, glysoja_043846, glysoja_043848, glysoja_043850, glysoja_043851, glysoja_043863, glysoja_043865, glysoja_043866, glysoja_043878, glysoja_043879, glysoja_043884, glysoja_043887, glysoja_043888, glysoja_043891, glysoja_043895, glysoja_043897, glysoja_043904, glysoja_043905, glysoja_043906,
glysoja_043908, glysoja_043910, glysoja_043911, glysoja_043914, glysoja_043915, glysoja_043920, glysoja_043924, glysoja_043928, glysoja_043930, glysoja_043932, glysoja_043933, glysoja_043938, glysoja_043941, glysoja_043946, glysoja_043953, glysoja_043959, glysoja_043966, glysoja_043973, glysoja_043974, glysoja_043976, glysoja_043978, glysoja_043979, glysoja_044004, glysoja_044010, glysoja_044012,
glysoja_044014, glysoja_044015, glysoja_044016, glysoja_044024, glysoja_044030, glysoja_044048, glysoja_044050, glysoja_044056, glysoja_044061, glysoja_044062, glysoja_044068, glysoja_044070, glysoja_044071, glysoja_044074, glysoja_044075, glysoja_044083, glysoja_044084, glysoja_044085, glysoja_044093, glysoja_044096, glysoja_044098, glysoja_044099, glysoja_044100, glysoja_044103, glysoja_044105,
glysoja_044106, glysoja_044108, glysoja_044115, glysoja_044117, glysoja_044120, glysoja_044124, glysoja_044126, glysoja_044127, glysoja_044130, glysoja_044131, glysoja_044132, glysoja_044135, glysoja_044140, glysoja_044144, glysoja_044148, glysoja_044151, glysoja_044153, glysoja_044154, glysoja_044160, glysoja_044163, glysoja_044180, glysoja_044190, glysoja_044201, glysoja_044202, glysoja_044207,
glysoja_044210, glysoja_044228, glysoja_044231, glysoja_044232, glysoja_044234, glysoja_044235, glysoja_044248, glysoja_044250, glysoja_044251, glysoja_044253, glysoja_044255, glysoja_044256, glysoja_044266, glysoja_044267, glysoja_044269, glysoja_044278, glysoja_044280, glysoja_044288, glysoja_044300, glysoja_044318, glysoja_044322, glysoja_044333, glysoja_044334, glysoja_044335, glysoja_044339,
glysoja_044342, glysoja_044350, glysoja_044358, glysoja_044359, glysoja_044360, glysoja_044364, glysoja_044365, glysoja_044366, glysoja_044367, glysoja_044368, glysoja_044369, glysoja_044370, glysoja_044383, glysoja_044388, glysoja_044390, glysoja_044391, glysoja_044393, glysoja_044395, glysoja_044402, glysoja_044408, glysoja_044413, glysoja_044422, glysoja_044424, glysoja_044425, glysoja_044428,
glysoja_044430, glysoja_044432, glysoja_044440, glysoja_044442, glysoja_044444, glysoja_044454, glysoja_044457, glysoja_044459, glysoja_044462, glysoja_044472, glysoja_044483, glysoja_044488, glysoja_044492, glysoja_044494, glysoja_044496, glysoja_044498, glysoja_044506, glysoja_044511, glysoja_044515, glysoja_044520, glysoja_044521, glysoja_044524, glysoja_044526, glysoja_044529, glysoja_044532,
glysoja_044537, glysoja_044539, glysoja_044540, glysoja_044542, glysoja_044546, glysoja_044553, glysoja_044555, glysoja_044560, glysoja_044566, glysoja_044568, glysoja_044580, glysoja_044583, glysoja_044585, glysoja_044594, glysoja_044598, glysoja_044600, glysoja_044601, glysoja_044603, glysoja_044612, glysoja_044613, glysoja_044617, glysoja_044624, glysoja_044635, glysoja_044636, glysoja_044644,
glysoja_044645, glysoja_044647, glysoja_044652, glysoja_044661, glysoja_044662, glysoja_044666, glysoja_044671, glysoja_044674, glysoja_044687, glysoja_044692, glysoja_044693, glysoja_044697, glysoja_044700, glysoja_044701, glysoja_044711, glysoja_044713, glysoja_044717, glysoja_044718, glysoja_044719, glysoja_044726, glysoja_044729, glysoja_044730, glysoja_044732, glysoja_044737, glysoja_044740,
glysoja_044748, glysoja_044754, glysoja_044759, glysoja_044774, glysoja_044780, glysoja_044781, glysoja_044788, glysoja_044789, glysoja_044793, glysoja_044794, glysoja_044800, glysoja_044802, glysoja_044803, glysoja_044811, glysoja_044813, glysoja_044816, glysoja_044818, glysoja_044831, glysoja_044839, glysoja_044844, glysoja_044845, glysoja_044847, glysoja_044851, glysoja_044852, glysoja_044854,
glysoja_044857, glysoja_044859, glysoja_044862, glysoja_044865, glysoja_044869, glysoja_044873, glysoja_044875, glysoja_044876, glysoja_044878, glysoja_044885, glysoja_044888, glysoja_044891, glysoja_044894, glysoja_044905, glysoja_044911, glysoja_044913, glysoja_044919, glysoja_044920, glysoja_044925, glysoja_044927, glysoja_044928, glysoja_044938, glysoja_044939, glysoja_044951, glysoja_044954,
glysoja_044959, glysoja_044960, glysoja_044966, glysoja_044974, glysoja_044977, glysoja_044978, glysoja_044991, glysoja_044996, glysoja_044997, glysoja_044999, glysoja_045000, glysoja_045008, glysoja_045016, glysoja_045020, glysoja_045021, glysoja_045024, glysoja_045027, glysoja_045029, glysoja_045032, glysoja_045033, glysoja_045034, glysoja_045037, glysoja_045040, glysoja_045043, glysoja_045045,
glysoja_045046, glysoja_045047, glysoja_045048, glysoja_045053, glysoja_045054, glysoja_045055, glysoja_045063, glysoja_045067, glysoja_045075, glysoja_045079, glysoja_045084, glysoja_045090, glysoja_045093, glysoja_045096, glysoja_045099, glysoja_045113, glysoja_045114, glysoja_045116, glysoja_045130, glysoja_045133, glysoja_045135, glysoja_045139, glysoja_045142, glysoja_045147, glysoja_045150,
glysoja_045154, glysoja_045169, glysoja_045174, glysoja_045176, glysoja_045177, glysoja_045178, glysoja_045193, glysoja_045194, glysoja_045195, glysoja_045198, glysoja_045199, glysoja_045202, glysoja_045207, glysoja_045212, glysoja_045220, glysoja_045222, glysoja_045227, glysoja_045229, glysoja_045230, glysoja_045240, glysoja_045243, glysoja_045253, glysoja_045254, glysoja_045275, glysoja_045277,
glysoja_045281, glysoja_045283, glysoja_045286, glysoja_045287, glysoja_045292, glysoja_045296, glysoja_045299, glysoja_045300, glysoja_045302, glysoja_045309, glysoja_045310, glysoja_045312, glysoja_045313, glysoja_045315, glysoja_045316, glysoja_045320, glysoja_045324, glysoja_045328, glysoja_045330, glysoja_045334, glysoja_045340, glysoja_045345, glysoja_045350, glysoja_045354, glysoja_045361,
glysoja_045362, glysoja_045371, glysoja_045378, glysoja_045385, glysoja_045391, glysoja_045395, glysoja_045400, glysoja_045406, glysoja_045407, glysoja_045408, glysoja_045411, glysoja_045422, glysoja_045424, glysoja_045429, glysoja_045434, glysoja_045447, glysoja_045448, glysoja_045454, glysoja_045458, glysoja_045459, glysoja_045461, glysoja_045465, glysoja_045476, glysoja_045479, glysoja_045482,
glysoja_045484, glysoja_045487, glysoja_045488, glysoja_045495, glysoja_045496, glysoja_045499, glysoja_045503, glysoja_045513, glysoja_045530, glysoja_045545, glysoja_045550, glysoja_045552, glysoja_045554, glysoja_045559, glysoja_045561, glysoja_045570, glysoja_045571, glysoja_045588, glysoja_045590, glysoja_045596, glysoja_045604, glysoja_045606, glysoja_045613, glysoja_045618, glysoja_045620,
glysoja_045621, glysoja_045631, glysoja_045636, glysoja_045639, glysoja_045640, glysoja_045646, glysoja_045648, glysoja_045651, glysoja_045659, glysoja_045660, glysoja_045673, glysoja_045676, glysoja_045683, glysoja_045685, glysoja_045687, glysoja_045692, glysoja_045698, glysoja_045708, glysoja_045713, glysoja_045717, glysoja_045719, glysoja_045720, glysoja_045721, glysoja_045724, glysoja_045727,
glysoja_045732, glysoja_045734, glysoja_045735, glysoja_045739, glysoja_045744, glysoja_045746, glysoja_045750, glysoja_045755, glysoja_045756, glysoja_045758, glysoja_045759, glysoja_045761, glysoja_045762, glysoja_045763, glysoja_045765, glysoja_045766, glysoja_045769, glysoja_045778, glysoja_045782, glysoja_045784, glysoja_045785, glysoja_045786, glysoja_045792, glysoja_045794, glysoja_045798,
glysoja_045799, glysoja_045806, glysoja_045811, glysoja_045813, glysoja_045816, glysoja_045817, glysoja_045818, glysoja_045821, glysoja_045825, glysoja_045826, glysoja_045827, glysoja_045829, glysoja_045840, glysoja_045846, glysoja_045848, glysoja_045852, glysoja_045859, glysoja_045860, glysoja_045865, glysoja_045870, glysoja_045875, glysoja_045882, glysoja_045884, glysoja_045887, glysoja_045889,
glysoja_045891, glysoja_045906, glysoja_045908, glysoja_045913, glysoja_045915, glysoja_045920, glysoja_045925, glysoja_045928, glysoja_045940, glysoja_045949, glysoja_045955, glysoja_045956, glysoja_045961, glysoja_045962, glysoja_045970, glysoja_045974, glysoja_045975, glysoja_045978, glysoja_045983, glysoja_045985, glysoja_045989, glysoja_045996, glysoja_046003, glysoja_046004, glysoja_046006,
glysoja_046010, glysoja_046011, glysoja_046014, glysoja_046017, glysoja_046020, glysoja_046023, glysoja_046028, glysoja_046030, glysoja_046031, glysoja_046034, glysoja_046035, glysoja_046047, glysoja_046052, glysoja_046053, glysoja_046054, glysoja_046055, glysoja_046060, glysoja_046063, glysoja_046064, glysoja_046068, glysoja_046069, glysoja_046071, glysoja_046079, glysoja_046080, glysoja_046086,
glysoja_046095, glysoja_046096, glysoja_046102, glysoja_046107, glysoja_046108, glysoja_046119, glysoja_046134, glysoja_046136, glysoja_046139, glysoja_046140, glysoja_046143, glysoja_046146, glysoja_046153, glysoja_046156, glysoja_046169, glysoja_046180, glysoja_046186, glysoja_046190, glysoja_046193, glysoja_046195, glysoja_046198, glysoja_046199, glysoja_046205, glysoja_046206, glysoja_046209,
glysoja_046213, glysoja_046215, glysoja_046216, glysoja_046217, glysoja_046220, glysoja_046221, glysoja_046227, glysoja_046229, glysoja_046233, glysoja_046234, glysoja_046235, glysoja_046238, glysoja_046245, glysoja_046246, glysoja_046253, glysoja_046256, glysoja_046258, glysoja_046261, glysoja_046262, glysoja_046264, glysoja_046270, glysoja_046271, glysoja_046277, glysoja_046278, glysoja_046281,
glysoja_046284, glysoja_046287, glysoja_046292, glysoja_046294, glysoja_046296, glysoja_046301, glysoja_046306, glysoja_046308, glysoja_046311, glysoja_046316, glysoja_046317, glysoja_046318, glysoja_046319, glysoja_046331, glysoja_046337, glysoja_046341, glysoja_046344, glysoja_046347, glysoja_046355, glysoja_046356, glysoja_046361, glysoja_046363, glysoja_046367, glysoja_046377, glysoja_046380,
glysoja_046384, glysoja_046386, glysoja_046387, glysoja_046391, glysoja_046398, glysoja_046401, glysoja_046405, glysoja_046411, glysoja_046419, glysoja_046421, glysoja_046423, glysoja_046424, glysoja_046426, glysoja_046427, glysoja_046428, glysoja_046434, glysoja_046447, glysoja_046451, glysoja_046454, glysoja_046455, glysoja_046456, glysoja_046458, glysoja_046460, glysoja_046462, glysoja_046463,
glysoja_046468, glysoja_046471, glysoja_046474, glysoja_046476, glysoja_046481, glysoja_046482, glysoja_046484, glysoja_046485, glysoja_046488, glysoja_046505, glysoja_046506, glysoja_046518, glysoja_046529, glysoja_046532, glysoja_046533, glysoja_046534, glysoja_046539, glysoja_046541, glysoja_046544, glysoja_046547, glysoja_046549, glysoja_046550, glysoja_046554, glysoja_046563, glysoja_046568,
glysoja_046571, glysoja_046574, glysoja_046575, glysoja_046576, glysoja_046577, glysoja_046579, glysoja_046580, glysoja_046581, glysoja_046585, glysoja_046587, glysoja_046588, glysoja_046589, glysoja_046599, glysoja_046601, glysoja_046602, glysoja_046606, glysoja_046610, glysoja_046615, glysoja_046624, glysoja_046625, glysoja_046628, glysoja_046635, glysoja_046639, glysoja_046641, glysoja_046644,
glysoja_046646, glysoja_046648, glysoja_046649, glysoja_046654, glysoja_046656, glysoja_046660, glysoja_046661, glysoja_046662, glysoja_046674, glysoja_046675, glysoja_046676, glysoja_046677, glysoja_046679, glysoja_046680, glysoja_046681, glysoja_046688, glysoja_046690, glysoja_046694, glysoja_046704, glysoja_046714, glysoja_046719, glysoja_046721, glysoja_046722, glysoja_046723, glysoja_046725,
glysoja_046734, glysoja_046743, glysoja_046745, glysoja_046747, glysoja_046748, glysoja_046751, glysoja_046755, glysoja_046759, glysoja_046760, glysoja_046763, glysoja_046764, glysoja_046765, glysoja_046768, glysoja_046772, glysoja_046773, glysoja_046774, glysoja_046775, glysoja_046788, glysoja_046790, glysoja_046801, glysoja_046803, glysoja_046806, glysoja_046808, glysoja_046810, glysoja_046812,
glysoja_046816, glysoja_046821, glysoja_046826, glysoja_046828, glysoja_046836, glysoja_046837, glysoja_046841, glysoja_046843, glysoja_046845, glysoja_046849, glysoja_046852, glysoja_046857, glysoja_046859, glysoja_046866, glysoja_046867, glysoja_046872, glysoja_046888, glysoja_046890, glysoja_046897, glysoja_046898, glysoja_046901, glysoja_046902, glysoja_046909, glysoja_046914, glysoja_046917,
glysoja_046918, glysoja_046920, glysoja_046922, glysoja_046926, glysoja_046931, glysoja_046935, glysoja_046937, glysoja_046940, glysoja_046948, glysoja_046964, glysoja_046968, glysoja_046972, glysoja_046979, glysoja_046987, glysoja_046989, glysoja_046992, glysoja_046993, glysoja_046996, glysoja_046999, glysoja_047000, glysoja_047001, glysoja_047002, glysoja_047003, glysoja_047005, glysoja_047013,
glysoja_047014, glysoja_047015, glysoja_047016, glysoja_047020, glysoja_047023, glysoja_047024, glysoja_047028, glysoja_047031, glysoja_047040, glysoja_047045, glysoja_047049, glysoja_047053, glysoja_047056, glysoja_047057, glysoja_047066, glysoja_047067, glysoja_047068, glysoja_047074, glysoja_047076, glysoja_047077, glysoja_047081, glysoja_047084, glysoja_047086, glysoja_047089, glysoja_047099,
glysoja_047100, glysoja_047109, glysoja_047121, glysoja_047125, glysoja_047127, glysoja_047128, glysoja_047133, glysoja_047134, glysoja_047147, glysoja_047150, glysoja_047152, glysoja_047156, glysoja_047162, glysoja_047178, glysoja_047179, glysoja_047180, glysoja_047181, glysoja_047182, glysoja_047184, glysoja_047185, glysoja_047189, glysoja_047201, glysoja_047203, glysoja_047208, glysoja_047209,
glysoja_047214, glysoja_047215, glysoja_047218, glysoja_047225, glysoja_047228, glysoja_047233, glysoja_047236, glysoja_047239, glysoja_047240, glysoja_047250, glysoja_047251, glysoja_047264, glysoja_047267, glysoja_047268, glysoja_047270, glysoja_047272, glysoja_047274, glysoja_047275, glysoja_047282, glysoja_047283, glysoja_047284, glysoja_047291, glysoja_047296, glysoja_047302, glysoja_047308,
glysoja_047312, glysoja_047314, glysoja_047317, glysoja_047319, glysoja_047324, glysoja_047329, glysoja_047335, glysoja_047341, glysoja_047342, glysoja_047348, glysoja_047351, glysoja_047355, glysoja_047360, glysoja_047361, glysoja_047363, glysoja_047371, glysoja_047372, glysoja_047373, glysoja_047374, glysoja_047376, glysoja_047379, glysoja_047380, glysoja_047385, glysoja_047386, glysoja_047392,
glysoja_047394, glysoja_047395, glysoja_047396, glysoja_047397, glysoja_047407, glysoja_047408, glysoja_047409, glysoja_047421, glysoja_047422, glysoja_047429, glysoja_047437, glysoja_047442, glysoja_047443, glysoja_047445, glysoja_047446, glysoja_047449, glysoja_047450, glysoja_047452, glysoja_047462, glysoja_047466, glysoja_047487, glysoja_047490, glysoja_047492, glysoja_047494, glysoja_047496,
glysoja_047497, glysoja_047504, glysoja_047513, glysoja_047515, glysoja_047523, glysoja_047529, glysoja_047532, glysoja_047535, glysoja_047544, glysoja_047547, glysoja_047553, glysoja_047554, glysoja_047561, glysoja_047565, glysoja_047566, glysoja_047569, glysoja_047574, glysoja_047576, glysoja_047577, glysoja_047587, glysoja_047589, glysoja_047590, glysoja_047591, glysoja_047592, glysoja_047594,
glysoja_047599, glysoja_047603, glysoja_047605, glysoja_047607, glysoja_047614, glysoja_047618, glysoja_047620, glysoja_047622, glysoja_047624, glysoja_047625, glysoja_047629, glysoja_047631, glysoja_047633, glysoja_047638, glysoja_047643, glysoja_047648, glysoja_047654, glysoja_047659, glysoja_047663, glysoja_047666, glysoja_047677, glysoja_047687, glysoja_047690, glysoja_047704, glysoja_047705,
glysoja_047723, glysoja_047732, glysoja_047734, glysoja_047736, glysoja_047737, glysoja_047739, glysoja_047747, glysoja_047750, glysoja_047765, glysoja_047770, glysoja_047776, glysoja_047782, glysoja_047807, glysoja_047809, glysoja_047818, glysoja_047820, glysoja_047821, glysoja_047825, glysoja_047829, glysoja_047830, glysoja_047835, glysoja_047841, glysoja_047845, glysoja_047849, glysoja_047852,
glysoja_047856, glysoja_047858, glysoja_047865, glysoja_047866, glysoja_047869, glysoja_047873, glysoja_047875, glysoja_047877, glysoja_047878, glysoja_047879, glysoja_047895, glysoja_047901, glysoja_047910, glysoja_047911, glysoja_047912, glysoja_047918, glysoja_047920, glysoja_047924, glysoja_047938, glysoja_047943, glysoja_047945, glysoja_047947, glysoja_047949, glysoja_047951, glysoja_047955,
glysoja_047958, glysoja_047959, glysoja_047965, glysoja_047970, glysoja_047972, glysoja_047974, glysoja_047978, glysoja_047979, glysoja_047980, glysoja_047981, glysoja_047985, glysoja_047991, glysoja_047993, glysoja_047995, glysoja_048000, glysoja_048001, glysoja_048004, glysoja_048018, glysoja_048021, glysoja_048027, glysoja_048031, glysoja_048038, glysoja_048040, glysoja_048043, glysoja_048046,
glysoja_048049, glysoja_048052, glysoja_048054, glysoja_048076, glysoja_048079, glysoja_048080, glysoja_048082, glysoja_048090, glysoja_048106, glysoja_048110, glysoja_048113, glysoja_048123, glysoja_048125, glysoja_048129, glysoja_048130, glysoja_048131, glysoja_048132, glysoja_048134, glysoja_048137, glysoja_048141, glysoja_048142, glysoja_048148, glysoja_048155, glysoja_048157, glysoja_048163,
glysoja_048164, glysoja_048170, glysoja_048171, glysoja_048173, glysoja_048177, glysoja_048181, glysoja_048185, glysoja_048189, glysoja_048190, glysoja_048193, glysoja_048201, glysoja_048210, glysoja_048215, glysoja_048217, glysoja_048229, glysoja_048236, glysoja_048237, glysoja_048239, glysoja_048241, glysoja_048242, glysoja_048245, glysoja_048252, glysoja_048253, glysoja_048264, glysoja_048265,
glysoja_048268, glysoja_048279, glysoja_048293, glysoja_048295, glysoja_048300, glysoja_048302, glysoja_048303, glysoja_048305, glysoja_048307, glysoja_048309, glysoja_048312, glysoja_048316, glysoja_048324, glysoja_048335, glysoja_048336, glysoja_048337, glysoja_048345, glysoja_048346, glysoja_048348, glysoja_048349, glysoja_048355, glysoja_048357, glysoja_048358, glysoja_048363, glysoja_048367,
glysoja_048371, glysoja_048372, glysoja_048384, glysoja_048389, glysoja_048390, glysoja_048394, glysoja_048396, glysoja_048398, glysoja_048407, glysoja_048409, glysoja_048414, glysoja_048428, glysoja_048429, glysoja_048440, glysoja_048441, glysoja_048445, glysoja_048446, glysoja_048449, glysoja_048455, glysoja_048460, glysoja_048462, glysoja_048464, glysoja_048465, glysoja_048468, glysoja_048469,
glysoja_048480, glysoja_048488, glysoja_048490, glysoja_048496, glysoja_048498, glysoja_048504, glysoja_048517, glysoja_048520, glysoja_048524, glysoja_048527, glysoja_048529, glysoja_048532, glysoja_048533, glysoja_048536, glysoja_048553, glysoja_048554, glysoja_048560, glysoja_048561, glysoja_048562, glysoja_048569, glysoja_048570, glysoja_048574, glysoja_048575, glysoja_048580, glysoja_048582,
glysoja_048584, glysoja_048586, glysoja_048587, glysoja_048588, glysoja_048599, glysoja_048601, glysoja_048604, glysoja_048607, glysoja_048610, glysoja_048616, glysoja_048617, glysoja_048621, glysoja_048624, glysoja_048626, glysoja_048627, glysoja_048629, glysoja_048644, glysoja_048646, glysoja_048647, glysoja_048651, glysoja_048655, glysoja_048666, glysoja_048667, glysoja_048676, glysoja_048679,
glysoja_048681, glysoja_048686, glysoja_048692, glysoja_048693, glysoja_048695, glysoja_048699, glysoja_048700, glysoja_048704, glysoja_048705, glysoja_048710, glysoja_048713, glysoja_048716, glysoja_048720, glysoja_048727, glysoja_048729, glysoja_048752, glysoja_048754, glysoja_048760, glysoja_048765, glysoja_048775, glysoja_048776, glysoja_048779, glysoja_048780, glysoja_048794, glysoja_048795,
glysoja_048796, glysoja_048810, glysoja_048818, glysoja_048821, glysoja_048825, glysoja_048829, glysoja_048831, glysoja_048839, glysoja_048843, glysoja_048848, glysoja_048857, glysoja_048861, glysoja_048875, glysoja_048879, glysoja_048880, glysoja_048881, glysoja_048901, glysoja_048905, glysoja_048907, glysoja_048911, glysoja_048920, glysoja_048921, glysoja_048928, glysoja_048930, glysoja_048932,
glysoja_048935, glysoja_048940, glysoja_048943, glysoja_048949, glysoja_048952, glysoja_048953, glysoja_048973, glysoja_048979, glysoja_048981, glysoja_048982, glysoja_048986, glysoja_048988, glysoja_048991, glysoja_048999, glysoja_049001, glysoja_049006, glysoja_049018, glysoja_049024, glysoja_049026, glysoja_049030, glysoja_049033, glysoja_049037, glysoja_049041, glysoja_049042, glysoja_049068,
glysoja_049070, glysoja_049075, glysoja_049082, glysoja_049089, glysoja_049090, glysoja_049094, glysoja_049098, glysoja_049100, glysoja_049109, glysoja_049112, glysoja_049124, glysoja_049133, glysoja_049138, glysoja_049143, glysoja_049144, glysoja_049146, glysoja_049152, glysoja_049158, glysoja_049159, glysoja_049172, glysoja_049175, glysoja_049176, glysoja_049183, glysoja_049184, glysoja_049190,
glysoja_049192, glysoja_049193, glysoja_049201, glysoja_049204, glysoja_049215, glysoja_049217, glysoja_049220, glysoja_049221, glysoja_049225, glysoja_049226, glysoja_049230, glysoja_049233, glysoja_049244, glysoja_049247, glysoja_049253, glysoja_049255, glysoja_049259, glysoja_049265, glysoja_049266, glysoja_049272, glysoja_049273, glysoja_049276, glysoja_049280, glysoja_049289, glysoja_049291,
glysoja_049298, glysoja_049302, glysoja_049304, glysoja_049306, glysoja_049320, glysoja_049327, glysoja_049328, glysoja_049334, glysoja_049336, glysoja_049341, glysoja_049346, glysoja_049348, glysoja_049349, glysoja_049352, glysoja_049356, glysoja_049357, glysoja_049364, glysoja_049371, glysoja_049372, glysoja_049378, glysoja_049384, glysoja_049397, glysoja_049402, glysoja_049405, glysoja_049408,
glysoja_049414, glysoja_049419, glysoja_049422, glysoja_049428, glysoja_049429, glysoja_049431, glysoja_049440, glysoja_049441, glysoja_049449, glysoja_049461, glysoja_049462, glysoja_049463, glysoja_049465, glysoja_049468, glysoja_049469, glysoja_049475, glysoja_049483, glysoja_049490, glysoja_049492, glysoja_049495, glysoja_049497, glysoja_049498, glysoja_049503, glysoja_049513, glysoja_049524,
glysoja_049533, glysoja_049534, glysoja_049537, glysoja_049547, glysoja_049550, glysoja_049552, glysoja_049554, glysoja_049555, glysoja_049563, glysoja_049564, glysoja_049568, glysoja_049577, glysoja_049583, glysoja_049584, glysoja_049589, glysoja_049590, glysoja_049595, glysoja_049601, glysoja_049607, glysoja_049608, glysoja_049612, glysoja_049615, glysoja_049616, glysoja_049621, glysoja_049624,
glysoja_049625, glysoja_049628, glysoja_049629, glysoja_049634, glysoja_049642, glysoja_049643, glysoja_049649, glysoja_049656, glysoja_049667, glysoja_049671, glysoja_049679, glysoja_049680, glysoja_049691, glysoja_049692, glysoja_049699, glysoja_049701, glysoja_049702, glysoja_049706, glysoja_049709, glysoja_049711, glysoja_049718, glysoja_049724, glysoja_049733, glysoja_049734, glysoja_049742,
glysoja_049754, glysoja_049760, glysoja_049771, glysoja_049774, glysoja_049782, glysoja_049786, glysoja_049790, glysoja_049791, glysoja_049793, glysoja_049798, glysoja_049800, glysoja_049801, glysoja_049814, glysoja_049816, glysoja_049825, glysoja_049826, glysoja_049830, glysoja_049841, glysoja_049847, glysoja_049849, glysoja_049853, glysoja_049855, glysoja_049864, glysoja_049866, glysoja_049867,
glysoja_049869, glysoja_049874, glysoja_049876, glysoja_049882, glysoja_049884, glysoja_049889, glysoja_049891, glysoja_049894, glysoja_049898, glysoja_049912, glysoja_049913, glysoja_049915, glysoja_049920, glysoja_049922, glysoja_049926, glysoja_049937, glysoja_049938, glysoja_049940, glysoja_049942, glysoja_049946, glysoja_049955, glysoja_049957, glysoja_049959, glysoja_049965, glysoja_049969,
glysoja_049973, glysoja_049976, glysoja_049977, glysoja_049982, glysoja_049997, glysoja_049999, glysoja_050001, glysoja_050003, glysoja_050005, glysoja_050006, glysoja_050011, glysoja_050017, glysoja_050018, glysoja_050021, glysoja_050022, glysoja_050034, glysoja_050040, glysoja_050042, glysoja_050043, glysoja_050044, glysoja_050048, glysoja_050051, glysoja_050061, glysoja_050077, glysoja_050080,
glysoja_050084, glysoja_050085, glysoja_050097, glysoja_050103, glysoja_050106, glysoja_050108, glysoja_050122, glysoja_050123, glysoja_050126, glysoja_050130, glysoja_050132, glysoja_050134, glysoja_050139, glysoja_050142, glysoja_050144, glysoja_050146, glysoja_050157, glysoja_050159, glysoja_050168, glysoja_050175, glysoja_050177, glysoja_050181, glysoja_050188, glysoja_050190, glysoja_050202,
glysoja_050207, glysoja_050208, glysoja_050211, glysoja_050213, glysoja_050215, glysoja_050218, glysoja_050223, glysoja_050227, glysoja_050228, glysoja_050229, glysoja_050230, glysoja_050232, glysoja_050238, glysoja_050240, glysoja_050241, glysoja_050255, glysoja_050257, glysoja_050260, glysoja_050262, glysoja_050263, glysoja_050264, glysoja_050267, glysoja_050268, glysoja_050278, glysoja_050296,
glysoja_050302, glysoja_050311, glysoja_050312, glysoja_050313, glysoja_050332, glysoja_050335, glysoja_050343, glysoja_050354, glysoja_050355, glysoja_050383, glysoja_050394

Regulon: glysoja_042887 targets
